Uptake reactions (Alcohols) in Aspergillus oryzae
Subsystem of Aor_draft (panAsp-GEM), a genome-scale metabolic model of Aspergillus oryzae. It holds 9 reactions.

Boundary reactions, extracellular, closed by default: methanol; ethanol; glycerol; erythritol; D-arabinitol; xylitol; galactitol; D-mannitol; D-sorbitol.